# Polycomb repressive complex - Nomascus leucogenys (northern white-cheeked gibbon)
KEGG pathway nle03083
Organism: Nomascus leucogenys (northern white-cheeked gibbon) (Eukaryotes > Animals > Mammals > Primates)
The steps and any description are KEGG's general ones. This genome's genes are matched to them by orthology.
Class: Genetic Information Processing > Chromosome

## Genes
* SKP1 (100596865): S-phase kinase-associated protein 1 [K03094]
* CSNK2B (100589867): casein kinase II subunit beta [K03115]
* MAX (100601755): protein max isoform X2 [K04453]
* EP300 (100589381): histone acetyltransferase p300 [K04498; EC 2.3.1.48]
* CREBBP (100596998): CREB-binding protein isoform X1 [K04498; EC 2.3.1.48]
* TFDP1 (100584020): transcription factor Dp-1 isoform X1 [K04683]
* HDAC1 (100591033): histone deacetylase 1 isoform X3 [K06067; EC 3.5.1.98]
* HDAC2 (100591684): histone deacetylase 2 isoform X1 [K06067; EC 3.5.1.98]
* UBE2D4 (100584279): ubiquitin-conjugating enzyme E2 D4 isoform X1 [K06689; EC 2.3.2.23]
* UBE2D1 (100591158): ubiquitin-conjugating enzyme E2 D1 isoform X1 [K06689; EC 2.3.2.23]
* UBE2D2 (100596526): ubiquitin-conjugating enzyme E2 D2 [K06689; EC 2.3.2.23]
* UBE2D3 (100607763): ubiquitin-conjugating enzyme E2 D3 [K06689; EC 2.3.2.23]
* BAP1 (100580456): ubiquitin carboxyl-terminal hydrolase BAP1 isoform X2 [K08588; EC 3.4.19.12]
* YY1 (100583435): transcriptional repressor protein YY1 [K09201]
* YY2 (115833237): transcription factor YY2 [K09201]
* E2F6 (100585650): transcription factor E2F6 isoform X1 [K09390]
* FOXK1 (100600117): forkhead box protein K1 [K09404]
* FOXK2 (100600146): forkhead box protein K2 [K09404]
* OGT (100591966): UDP-N-acetylglucosamine--peptide N-acetylglucosaminyltransferase 110 kDa subunit isoform X1 [K09667; EC 2.4.1.255]
* KDM2B (100579905): lysine-specific demethylase 2B isoform X1 [K10276; EC 1.14.11.27]
* KDM2A (100601545): lysine-specific demethylase 2A isoform X1 [K10276; EC 1.14.11.27]
* RING1 (100579291): E3 ubiquitin-protein ligase RING1 [K10695; EC 2.3.2.27]
* RNF2 (100585722): E3 ubiquitin-protein ligase RING2 [K10695; EC 2.3.2.27]
* 100584595: LOW QUALITY PROTEIN: histone-binding protein RBBP4-like [K10752]
* RBBP4 (100594183): histone-binding protein RBBP4 [K10752]
* EZH2 (100580962): histone-lysine N-methyltransferase EZH2 [K11430; EC 2.1.1.356]
* CBX2 (100581558): chromobox protein homolog 2 [K11451]
* CBX4 (100581894): E3 SUMO-protein ligase CBX4 [K11452; EC 2.3.2.-]
* CBX6 (100584604): chromobox protein homolog 6 isoform X1 [K11453]
* CBX7 (100586047): chromobox protein homolog 7 isoform X1 [K11454]
* CBX8 (100604409): chromobox protein homolog 8 [K11455]
* PHC1 (100595053): polyhomeotic-like protein 1 isoform X1 [K11456]
* PHC2 (100587217): polyhomeotic-like protein 2 isoform X1 [K11457]
* PHC3 (100599071): polyhomeotic-like protein 3 isoform X3 [K11458]
* BMI1 (100584115): polycomb complex protein BMI-1 [K11459]
* PCGF2 (100594324): polycomb group RING finger protein 2 [K11460]
* SCMH1 (100585296): polycomb protein SCMH1 isoform X1 [K11461]
* EED (100601094): polycomb protein EED isoform X2 [K11462]
* 100607575: polycomb protein SUZ12 [K11463]
* SUZ12 (115831487): polycomb protein SUZ12 [K11463]
* SCML1 (100580689): sex comb on midleg-like protein 1 isoform X3 [K11464]
* SCML2 (100589249): sex comb on midleg-like protein 2 isoform X1 [K11465]
* PHF1 (100583817): PHD finger protein 1 isoform X1 [K11467]
* YAF2 (100579857): YY1-associated factor 2 isoform X4 [K11468]
* RYBP (100598799): RING1 and YY1-binding protein [K11469]
* PCGF6 (100600633): polycomb group RING finger protein 6 isoform X1 [K11470]
* ASXL3 (100585348): putative Polycomb group protein ASXL3 isoform X1 [K11471]
* ASXL1 (100590448): putative Polycomb group protein ASXL1 isoform X1 [K11471]
* ASXL2 (100591447): putative Polycomb group protein ASXL2 [K11471]
* JARID2 (100603417): protein Jumonji isoform X1 [K11478]
* AURKB (100583771): aurora kinase B isoform X1 [K11479; EC 2.7.11.1]
* MTF2 (100590826): metal-response element-binding transcription factor 2 isoform X1 [K11485]
* PHF19 (100605319): PHD finger protein 19 isoform X1 [K11486]
* PCGF1 (100589398): polycomb group RING finger protein 1 [K11487]
* PCGF3 (100600242): LOW QUALITY PROTEIN: polycomb group RING finger protein 3 [K11488]
* PCGF5 (100589775): polycomb group RING finger protein 5 isoform X1 [K11489]
* CBX3 (100583958): chromobox protein homolog 3 isoform X1 [K11586]
* RBBP7 (100607103): histone-binding protein RBBP7 isoform X3 [K11659]
* DCAF7 (100591120): DDB1- and CUL4-associated factor 7 [K11805]
* USP7 (100583734): ubiquitin carboxyl-terminal hydrolase 7 isoform X1 [K11838; EC 3.4.19.12]
* USP16 (100592764): ubiquitin carboxyl-terminal hydrolase 16 isoform X1 [K11844; EC 3.4.19.12]
* USP45 (100605394): ubiquitin carboxyl-terminal hydrolase 45 isoform X1 [K11844; EC 3.4.19.12]
* TEX10 (100594681): pre-rRNA-processing protein IPI1 [K14827]
* WDR5 (100583558): WD repeat-containing protein 5 [K14963]
* WDR5B (100605376): WD repeat-containing protein 5B [K14963]
* HCFC1 (100587818): host cell factor 1 isoform X1 [K14966]
* EZH1 (100604860): histone-lysine N-methyltransferase EZH1 isoform X1 [K17451; EC 2.1.1.356]
* AEBP2 (100582374): zinc finger protein AEBP2 isoform X2 [K17452]
* AUTS2 (100606262): autism susceptibility gene 2 protein isoform X3 [K23214]
* BCOR (100585851): BCL-6 corepressor isoform X1 [K23215]
* MBD5 (100582840): methyl-CpG-binding domain protein 5 isoform X4 [K23219]
* MGA (100581829): MAX gene-associated protein isoform X1 [K23399]
* BCORL1 (100605641): BCL-6 corepressor-like protein 1 isoform X1 [K26199]
* FBRS (100587027): LOW QUALITY PROTEIN: probable fibrosin-1 [K26253]
* FBRSL1 (100586000): fibrosin-1-like protein isoform X1 [K26254]
* EPOP (115831542): elongin BC and Polycomb repressive complex 2-associated protein [K26259]
* LCOR (100582645): ligand-dependent corepressor isoform X5 [K26260]
* SFMBT1 (100590015): scm-like with four MBT domains protein 1 [K26269]
* SFMBT2 (100605933): scm-like with four MBT domains protein 2 [K26269]
* MBD6 (100580524): methyl-CpG-binding domain protein 6 isoform X1 [K26585]
